# Fructose and mannose metabolism - Neisseria animaloris
KEGG pathway nani00051
Organism: Neisseria animaloris (Prokaryotes > Bacteria > Betaproteobacteria > Neisseria)
Projected from a reference pathway through KEGG orthologs, so not all of it need apply to this organism.
Class: Metabolism > Carbohydrate metabolism

## Reactions
* D-Mannose 6-phosphate <=> D-Mannose 1-phosphate (R01818, EC 5.4.2.8). Catalysed by phosphomannomutase / phosphoglucomutase: algC (NCTC12227_01175).
* D-Fructose => D-Fructose 6-phosphate. ATP + D-Fructose <=> ADP + D-Fructose 6-phosphate (R00760, EC 2.7.1.4). Catalysed by fructokinase: rbsK_2 (NCTC12227_01427).
* D-Fructose 1,6-bisphosphate => D-Fructose 6-phosphate. D-Fructose 1,6-bisphosphate + H2O <=> D-Fructose 6-phosphate + Orthophosphate (R00762, EC 3.1.3.11). Catalysed by fructose-1,6-bisphosphatase I: fbp_1 (NCTC12227_00963).
* D-Fructose 1,6-bisphosphate <=> D-Glyceraldehyde 3-phosphate. D-Fructose 1,6-bisphosphate <=> Glycerone phosphate + D-Glyceraldehyde 3-phosphate (R01068, EC 4.1.2.13). Catalysed by fructose-bisphosphate aldolase, class II: fbaA (NCTC12227_00095).
* D-Glyceraldehyde 3-phosphate <=> Glycerone phosphate (R01015, EC 5.3.1.1). Catalysed by triosephosphate isomerase (TIM): tpiA (NCTC12227_00164).
* D-Fructose 1-phosphate <=> Glycerone phosphate + D-Glyceraldehyde (R02568, EC 4.1.2.13). Catalysed by fructose-bisphosphate aldolase, class II: fbaA.
* D-Mannose => D-Mannose 6-phosphate. Protein N(pi)-phospho-L-histidine + D-Mannose <=> Protein histidine + D-Mannose 6-phosphate (R02630, EC 2.7.1.191). Catalysed by mannose PTS system EIIA component: manX (NCTC12227_00115).
